FMN biosynthesis in Aequorivita sublithincola DSM 14238

Class: Cofactor biosynthesis. Proteins placed by automatic annotation (unreviewed entries).

Sub-pathway: FMN from riboflavin (ATP route)
Step 1 of 1: riboflavin kinase (EC 2.7.1.26); FAD synthase (EC 2.7.7.2). Genes: Aeqsu_1027 (I3YU58)
  riboflavin + ATP = FMN + ADP + H(+) [RHEA:14357]
  FMN + ATP + H(+) = FAD + diphosphate [RHEA:17237]
